D-erythroascorbate biosynthesis in Torulaspora globosa

Class: Cofactor biosynthesis. Proteins placed by automatic annotation (unreviewed entries).

Sub-pathway: dehydro-D-arabinono-1,4-lactone from D-arabinose
Step 2 of 2: D-arabinono-1,4-lactone oxidase (EC 1.1.3.37). Genes: HG536_0H00300 (A0A7G3ZMC0), HG537_0G00280 (A0A7H9HYW7)
  D-arabinono-1,4-lactone + O2 = dehydro-D-arabinono-1,4-lactone + H2O2 + H(+) [RHEA:23756]
